EMBL GEMs Jeotgalibaca dankookensis EX 07: Carbohydrates and related molecules
Organism: Jeotgalibaca dankookensis EX 07
9 reactions and 7 genes.
The model file names no subsystems; reactions are grouped by the subsystem or pathway that their identifiers have in BiGG, VMH, KEGG or MetaCyc, so a group may be only a fragment of its pathway.

reaction | equation | compartment | EC | gene rule | PMID
Arabinose reductase | L-Arabinose + H+ + Nicotinamide adenine dinucleotide phosphate - reduced ⇌ Nicotinamide adenine dinucleotide phosphate + L Arabinitol | cytosol | 1.1.1.2, 1.1.1.21 | WP_062469769.1 | -
Beta glucosidase  cellobiose | H2O + Cellobiose → 2 D-Glucose | extracellular space | 3.2.1.21, 3.2.1.74 | WP_062468368.1 | -
Beta glucosidase  methyl alpha D glucoside | H2O + Alpha Methyl D glucoside → D-Glucose + Methanol | extracellular space | 3.2.1.21 | WP_062468368.1 | -
Beta glucosidase | H2O + Beta Methylglucoside → D-Glucose + Methanol | extracellular space | 3.2.1.21 | WP_062468368.1 | -
Glyoxalate carboligase | 2 Glyoxylate + H+ → CO2 + 2 Hydroxy 3 oxopropanoate | cytosol | 4.1.1.47 | WP_062470207.1 | -
2 hydroxy 3 oxopropionate reductase  NAD | (R)-Glycerate + Nicotinamide adenine dinucleotide ⇌ H+ + Nicotinamide adenine dinucleotide - reduced + 2 Hydroxy 3 oxopropanoate | cytosol | 1.1.1, 1.1.1.60 | WP_062471323.1 | -
Gluconokinase | ATP + D Gluconate → 6-Phospho-D-gluconate + ADP + H+ | cytosol | 2.7.1.12 | WP_062469774.1 | -
Maltodextrin glucosidase  dextrin | 2 H2O + Dextrin → 2 D-Glucose | cytosol | - | WP_062468152.1 | -
B phosphoglucomutase | Beta D glucose 6 phosphate ⇌ Beta D Glucose 1 phosphate | cytosol | 5.4.2.6 | WP_062468158.1 | -